Organism: Mus musculus (translated from human by orthology)
Evidence: text mining, prediction, high-throughput screens or automatic expansion of pathway diagrams; not curated as such by hand

Text-mined or predicted regulation:
Sp1 induces transcription of [this gene product] [ExTRI; PMID 17192956]
Transcription factors without a cited paper, each regulates transcription of [this gene product]: Cebpa [HOCOMOCO, PAZAR, DoRothEA confidence C]; Deaf1 [ReMap, DoRothEA confidence D]; E2f4 [PAZAR, DoRothEA confidence D]

Target: Syt11
Identifier: Q9R0N3
Protein name: Synaptotagmin-11